Organism: Litchfieldella anticariensis FP35 = DSM 16096. Proteins placed by automatic annotation (unreviewed entries).

Sub-pathway: dUMP from dCTP (dUTP route)
Step 1 of 2: dCTP deaminase (EC 3.5.4.13). Genes: dcd (L861_04690, S2L7E5)
  dCTP + H2O + H(+) = dUTP + NH4(+) [RHEA:22680]
Step 2 of 2: dUTP diphosphatase (EC 3.6.1.23). Genes: dut (L861_21360, S2KI63)
  dUTP + H2O = dUMP + diphosphate + H(+) [RHEA:10248]

Pathway: dUMP biosynthesis (pyrimidine metabolism) in Litchfieldella anticariensis FP35 = DSM 16096.
